Ligand: GDF6
Organism: Canis lupus familiaris

Receptors in cell-cell communication lists:
ACVR2A: listed by ConnectomeDB2025; inferred from the human pair; PMID 16049014, 21702718
ACVR2B: listed by ConnectomeDB2025; inferred from the human pair; PMID 21702718
BMPR1A: listed by ConnectomeDB2025; inferred from the human pair; PMID 16049014, 21702718
BMPR1B: listed by ConnectomeDB2025; inferred from the human pair; PMID 16049014, 21702718, 9525338
BMPR2: listed by ConnectomeDB2025; inferred from the human pair; PMID 16049014, 21702718, 9525338